Glutathione biosynthesis in Bordetella genomosp. 5

Class: Sulfur metabolism. Proteins placed by automatic annotation (unreviewed entries).

Sub-pathway: glutathione from L-cysteine and L-glutamate
Step 1 of 2: glutamate--cysteine ligase (EC 6.3.2.2). Genes: gshA (CAL25_02945, A0A261U094)
  L-cysteine + L-glutamate + ATP = gamma-L-glutamyl-L-cysteine + ADP + phosphate + H(+) [RHEA:13285]
Step 2 of 2: glutathione synthase (EC 6.3.2.3). Genes: gshB (CAL25_05815, A0A261TUZ8)
  gamma-L-glutamyl-L-cysteine + glycine + ATP = glutathione + ADP + phosphate + H(+) [RHEA:13557]
